Pathway: Ribosome - Paenibacillus pabuli
KEGG pathway ppab03010
Organism: Paenibacillus pabuli (Prokaryotes > Bacteria > Bacilli > Paenibacillus)
Projected from a reference pathway through KEGG orthologs, so not all of it need apply to this organism.
Class: Genetic Information Processing > Translation

Genes:
- rpsA (KET34_22270): 30S ribosomal protein S1 [K02945]
- rpsB (KET34_12775): 30S ribosomal protein S2 [K02967]
- rpsC (KET34_30645): 30S ribosomal protein S3 [K02982]
- rpsD (KET34_23625): 30S ribosomal protein S4 [K02986]
- rpsE (KET34_30590): 30S ribosomal protein S5 [K02988]
- KET34_34200: 30S ribosomal protein S6 [K02990]
- rpsG (KET34_30695): 30S ribosomal protein S7 [K02992]
- rpsH (KET34_30605): 30S ribosomal protein S8 [K02994]
- rpsI (KET34_30515): 30S ribosomal protein S9 [K02996]
- rpsJ (KET34_30680): 30S ribosomal protein S10 [K02946]
- rpsK (KET34_30540): 30S ribosomal protein S11 [K02948]
- rpsL (KET34_30700): 30S ribosomal protein S12 [K02950]
- rpsM (KET34_30545): 30S ribosomal protein S13 [K02952]
- rpsN (KET34_28240): 30S ribosomal protein S14 [K02954]
- KET34_30610: type Z 30S ribosomal protein S14 [K02954]
- rpsO (KET34_12870): 30S ribosomal protein S15 [K02956]
- rpsP (KET34_12465): 30S ribosomal protein S16 [K02959]
- rpsQ (KET34_30630): 30S ribosomal protein S17 [K02961]
- rpsR (KET34_34190): 30S ribosomal protein S18 [K02963]
- rpsS (KET34_30655): 30S ribosomal protein S19 [K02965]
- rpsT (KET34_24630): 30S ribosomal protein S20 [K02968]
- rpsU (KET34_24495): 30S ribosomal protein S21 [K02970]
- rplA (KET34_30735): 50S ribosomal protein L1 [K02863]
- rplB (KET34_30660): 50S ribosomal protein L2 [K02886]
- rplC (KET34_30675): 50S ribosomal protein L3 [K02906]
- rplD (KET34_30670): 50S ribosomal protein L4 [K02926]
- rplE (KET34_30615): 50S ribosomal protein L5 [K02931]
- rplF (KET34_30600): 50S ribosomal protein L6 [K02933]
- rplL (KET34_30725): 50S ribosomal protein L7/L12 [K02935]
- rplI (KET34_34085): 50S ribosomal protein L9 [K02939]
- KET34_30730: 50S ribosomal protein L10 [K02864]
- rplK (KET34_30740): 50S ribosomal protein L11 [K02867]
- rplM (KET34_30520): 50S ribosomal protein L13 [K02871]
- rplN (KET34_30625): 50S ribosomal protein L14 [K02874]
- rplO (KET34_30580): 50S ribosomal protein L15 [K02876]
- rplP (KET34_30640): 50S ribosomal protein L16 [K02878]
- rplQ (KET34_30530): 50S ribosomal protein L17 [K02879]
- rplR (KET34_30595): 50S ribosomal protein L18 [K02881]
- rplS (KET34_12495): 50S ribosomal protein L19 [K02884]
- rplT (KET34_09415): 50S ribosomal protein L20 [K02887]
- rplU (KET34_27675): 50S ribosomal protein L21 [K02888]
- rplV (KET34_30650): 50S ribosomal protein L22 [K02890]
- rplW (KET34_30665): 50S ribosomal protein L23 [K02892]
- rplX (KET34_30620): 50S ribosomal protein L24 [K02895]
- KET34_27075: 50S ribosomal protein L25 [K02897]
- rpmA (KET34_27665): 50S ribosomal protein L27 [K02899]
- rpmB (KET34_23425): 50S ribosomal protein L28 [K02902]
- rpmC (KET34_30635): 50S ribosomal protein L29 [K02904]
- rpmD (KET34_30585): 50S ribosomal protein L30 [K02907]
- rpmE (KET34_00620): 50S ribosomal protein L31 [K02909]
- KET34_17245: type B 50S ribosomal protein L31 [K02909]
- rpmF (KET34_12395): 50S ribosomal protein L32 [K02911]
- rpmG (KET34_30755): 50S ribosomal protein L33 [K02913]
- rpmG (KET34_17155): 50S ribosomal protein L33 [K02913]
- rpmH (KET34_34290): 50S ribosomal protein L34 [K02914]
- rpmI (KET34_09410): 50S ribosomal protein L35 [K02916]
- rpmJ (KET34_30550): 50S ribosomal protein L36 [K02919]
- KET34_30705: ribosomal L7Ae/L30e/S12e/Gadd45 family protein [K07590]
